AGORA2 Bifidobacterium longum ERR2230133: Tyrosine metabolism
Organism: Bifidobacterium longum ERR2230133
3 reactions and 7 genes.

reaction | equation | compartment | EC | gene rule | PMID
L_AROND: Arogenate dehydrogenase (NAD+) | L-Arogenate + NAD+ <-> CO2 + NADH + L-tyrosine | cytosol | 1.3.1.43 | ERR2230133.contigs.RAST.CDS.900 | -
L_ARONR: Arogenate dehydrogenase (NADP+) | L-Arogenate + NADP+ <-> CO2 + NADPH + L-tyrosine | cytosol | 1.3.1.78 | ERR2230133.contigs.RAST.CDS.900 | -
TYRTA: Tyrosine Transaminase | 2-Oxoglutarate + L-tyrosine <-> 3-(4-hydroxyphenyl)pyruvate + L-glutamate | cytosol | 2.6.1.1, 2.6.1.5, 2.6.1.57, 2.6.1.9 | (ERR2230133.contigs.RAST.CDS.1960 or ERR2230133.contigs.RAST.CDS.1789 or ERR2230133.contigs.RAST.CDS.697 or ERR2230133.contigs.RAST.CDS.173 or ERR2230133.contigs.RAST.CDS.401) or ERR2230133.contigs.RAST.CDS.401 or (unknown gene and ERR2230133.contigs.RAST.CDS.999) | -

Genes: ERR2230133.contigs.RAST.CDS.900, ERR2230133.contigs.RAST.CDS.1960, ERR2230133.contigs.RAST.CDS.1789, ERR2230133.contigs.RAST.CDS.697, ERR2230133.contigs.RAST.CDS.173, ERR2230133.contigs.RAST.CDS.401, ERR2230133.contigs.RAST.CDS.999